Starch and sucrose metabolism in Lactobacillus parabuchneri FAM21829
Subsystem of AGORA2 Lactobacillus parabuchneri FAM21829, a genome-scale metabolic model of Lactobacillus parabuchneri FAM21829, version 2.01. It holds 17 reactions and 9 genes.
Reactions are grouped by the subsystem they have in other AGORA2 strains.

- cellobiose + Water => 2 D-glucose in the cytoplasm. 1,4-beta-D-Glucan glucohydrolase (EC 3.2.1.21), encoded by FAM21829_RS04400.
- Water + alpha-Methyl-D-glucoside <=> D-glucose + methanol in the cytoplasm. beta-glucosidase (methyl-alpha-D-glucoside) (EC 3.2.1.21), encoded by FAM21829_RS04400.
- Water + beta-Methylglucoside <=> D-glucose + methanol in the cytoplasm. beta-glucosidase (EC 3.2.1.21), encoded by FAM21829_RS04400.
- Maltose + hydrogenphosphate <=> beta D-Glucose 1-phosphate + D-glucose in the cytoplasm. Maltose phosphorylase (EC 2.4.1.8), encoded by (FAM21829_RS01750 or FAM21829_RS04865) and (FAM21829_RS01750 or FAM21829_RS04865).
- hydrogenphosphate + Trehalose <=> beta D-Glucose 1-phosphate + D-glucose in the cytoplasm. alpha,alpha-Trehalose:orthophosphate beta-D-glucosyltransferase (EC 2.4.1.64), encoded by (FAM21829_RS04865 or FAM21829_RS01750) and (FAM21829_RS04865 or FAM21829_RS01750).
- Dextrin + 5 Water => 6 D-glucose in the cytoplasm. Maltodextrin glucosidase (dextrin) (EC 3.2.1.20), encoded by FAM21829_RS06835.
- Water + Sucrose 6-phosphate => D-Fructose + D-Glucose 6-phosphate in the cytoplasm. beta-fructofuranosidase (EC 3.2.1.26), no gene assigned.
- hydrogenphosphate + alpha,alpha-Trehalose 6-phosphate <=> D-Glucose 1-phosphate + D-Glucose 6-phosphate in the cytoplasm. trehalose 6-phosphate:phosphate b-D-glucosyltransferase (EC 2.4.1.216), encoded by FAM21829_RS09600.
- Water + Isomaltose, Brachiose => 2 D-glucose in the cytoplasm. Isomaltose 6-alpha-D-glucanohydrolase (EC 3.2.1.10), encoded by FAM21829_RS06835.
- Water + Maltose 6-phosphate => D-Glucose 6-phosphate + D-glucose in the cytoplasm. maltose-6-phosphate hydrolase (EC 3.2.1.122), no gene assigned.
- Water + maltoheptaose => D-glucose + Maltohexaose in the cytoplasm. Maltodextrin glucosidase (maltoheptaose) (EC 3.2.1.1), encoded by FAM21829_RS06835.
- Water + Maltohexaose => D-glucose + maltopentaose in the cytoplasm. Maltodextrin glucosidase (maltohexaose) (EC 3.2.1.1), encoded by FAM21829_RS06835.
- Water + maltopentaose => D-glucose + Maltotetraose in the cytoplasm. Maltodextrin glucosidase (maltopentaose) (EC 3.2.1.1), encoded by FAM21829_RS06835.
- Water + Maltotetraose => D-glucose + maltotriose in the cytoplasm. Maltodextrin glucosidase (maltotetraose) (EC 3.2.1.1), encoded by FAM21829_RS06835.
- Water + maltotriose => D-glucose + Maltose in the cytoplasm. Maltodextrin Glucosidase (Maltotriose) (EC 3.2.1.20), encoded by FAM21829_RS06835.
- Water + Maltose => 2 D-glucose in the cytoplasm. Alpha-Glucosidase (EC 3.2.1.20), encoded by FAM21829_RS06835 or FAM21829_RS06720 or FAM21829_RS04080.
- Acetyl-CoA + Maltose <=> Acetyl-maltose + Coenzyme A in the cytoplasm. maltose O-acetyltransferase (EC 2.3.1.79), encoded by FAM21829_RS12280 or FAM21829_RS05550.

Genes: FAM21829_RS04400, FAM21829_RS06835, FAM21829_RS06720, FAM21829_RS04080, FAM21829_RS12280, FAM21829_RS05550, FAM21829_RS01750, FAM21829_RS04865, FAM21829_RS09600